Tyrosine metabolism in Leeia oryzae DSM 17879
Subsystem of EMBL GEMs Leeia oryzae DSM 17879, a genome-scale metabolic model of Leeia oryzae DSM 17879. It holds 6 reactions and 6 genes.
The model file names no subsystems; reactions are grouped by the subsystem or pathway that their identifiers have in BiGG, VMH, KEGG or MetaCyc, so a group may be only a fragment of its pathway.

1. 4 Hydroxyphenylpyruvateoxygen oxidoreductase (34HPPOR), EC 1.13.11.27
   3-(4-Hydroxyphenyl)pyruvate + O2 -> CO2 + Homogentisate  (cytosol)
   Genes: WP_018152718.1

2. Homogentisateoxygen 1 2 oxidoreductase  decyclizing (HGNTOR), EC 1.13.11.5
   O2 + Homogentisate -> H+ + 4 Maleylacetoacetate  (cytosol)

3. Maleylacetoacetate isomerase (MACACI), EC 5.2.1.2
   4 Maleylacetoacetate -> 4 Fumarylacetoacetate  (cytosol)
   Genes: WP_018150146.1 or WP_018152720.1

4. Fumarylacetoacetase (FUMAC), EC 3.7.1.2
   H2O + 4 Fumarylacetoacetate -> Acetoacetate + Fumarate + H+  (cytosol)

5. 2-hydroxyhepta-2,4-diene-1,7-dioate isomerase (HHDDI)
   2-Hydroxyhepta-2-4-dienedioate <-> 2-Oxohept-3-ene-1,7-dioate  (cytosol)
   Genes: WP_018151025.1 or WP_018151425.1

6. 2-oxo-hept-3-ene-1,7-dioate hydratase (OHEDH), EC 4.2.1.-
   H2O + 2-Oxohept-3-ene-1,7-dioate -> 2,4-Dihydroxyhept-2-enedioate  (cytosol)
   Genes: WP_018151418.1

Genes: WP_018152718.1, WP_018151025.1, WP_018151425.1, WP_018150146.1, WP_018152720.1, WP_018151418.1